One subsystem of 2126739.4 (emmamglass/ProbioticsAndWomensHealth), a genome-scale metabolic model of Faecalibacillus faecis: 12 reactions and 25 genes.
The model file names no subsystems; reactions are grouped by the subsystem or pathway that their identifiers have in BiGG, VMH, KEGG or MetaCyc, so a group may be only a fragment of its pathway.
Gene identifiers with a prefix, such as avc:NCTC10951_01568, appear to be sequence matches in KEGG and can belong to other species.

1. L-Alanine:NAD+ oxidoreductase (deaminating), EC 1.4.1.1
   H2O + NAD + L-Alanine <=> NADH + NH3 + Pyruvate + H+  (cytosol)
   Genes: avc:NCTC10951_01568

2. GOGAT, EC 1.4.1.13
   NADP + 2 L-Glutamate <=> 2-Oxoglutarate + NADPH + L-Glutamine + H+  (cytosol)
   Genes: erm:EYR00_13540 or erm:EYR00_13715 or fgo:C4N16_06300 or dori:FH5T_11755 or erm:EYR00_13720

3. Glutamate Dehydrogenase 2, EC 1.4.1.3, 1.4.1.4
   H2O + NADP + L-Glutamate <=> NH3 + NADPH + 2-Oxoglutarate + H+  (cytosol)
   Genes: erm:EYR00_13540 or erm:EYR00_09110 or erm:EYR00_13715 or fgo:C4N16_06300 or dori:FH5T_11755 or erm:EYR00_13720

4. 2-oxoglutarate-glutamate aminotransferase, EC 2.6.1.1
   L-Aspartate + 2-Oxoglutarate <=> Oxaloacetate + L-Glutamate  (cytosol)
   Genes: ccoh:SAMEA4530647_1114 or txy:Thexy_1256

5. Glutamate-Ammonia Ligase, EC 6.3.1.2
   ATP + NH3 + L-Glutamate => ADP + Phosphate + L-Glutamine + H+  (cytosol)
   Genes: erm:EYR00_01815

6. GLUN, EC 3.5.1.2, 3.5.1.38, 6.3.5.4
   H2O + L-Glutamine => NH3 + L-Glutamate  (cytosol)
   Genes: erm:EYR00_13180 or erm:EYR00_13185 or erm:EYR00_13175 or haxi:HAALTHF_04080n

7. Glucosamine--Fructose-6-Phosphate Aminotransferase (Isomerizing), EC 2.6.1.16
   L-Glutamine + D-fructose-6-phosphate <=> L-Glutamate + D-Glucosamine phosphate  (cytosol)
   Genes: psyt:DSAG12_02281 or erm:EYR00_05900

8. AS, EC 6.3.5.4
   H2O + ATP + L-Aspartate + L-Glutamine => PPi + AMP + L-Glutamate + 2 H+ + L-Asparagine  (cytosol)
   Genes: erm:EYR00_13230 or erm:EYR00_12430

9. ASNN, EC 3.5.1.1, 3.5.1.38
   L-Asparagine + H2O => NH3 + L-Aspartate  (cytosol)
   Genes: lec:LGMK_02530 or ftn:FTN_0588 or rgn:RGna_14210

10. L-Aspartate:ammonia ligase (AMP-forming), EC 6.3.1.1, 6.3.5.4
   ATP + NH3 + L-Aspartate => PPi + AMP + 2 H+ + L-Asparagine  (cytosol)
   Genes: erm:EYR00_08335

11. ARGSS, EC 6.3.4.5
   ATP + L-Aspartate + Citrulline => PPi + AMP + 2 H+ + L-Argininosuccinate  (cytosol)
   Genes: erm:EYR00_11400

12. 2-(Nomega-L-arginino)succinate arginine-lyase (fumarate-forming), EC 4.3.2.1
   L-Argininosuccinate <=> L-Arginine + Fumarate  (cytosol)
   Genes: hmr:Hipma_0862 or erm:EYR00_11405

Genes: erm:EYR00_13540, erm:EYR00_13715, fgo:C4N16_06300, dori:FH5T_11755, erm:EYR00_13720, erm:EYR00_09110, ccoh:SAMEA4530647_1114, txy:Thexy_1256, avc:NCTC10951_01568, erm:EYR00_13180, erm:EYR00_13185, erm:EYR00_13175, haxi:HAALTHF_04080n, hmr:Hipma_0862, erm:EYR00_11405, lec:LGMK_02530, ftn:FTN_0588, rgn:RGna_14210, erm:EYR00_08335, erm:EYR00_01815, erm:EYR00_13230, erm:EYR00_12430, erm:EYR00_11400, psyt:DSAG12_02281, erm:EYR00_05900

Subsystem: Alanine, aspartate and glutamate metabolism